Pyridoxal 5'-phosphate salvage in Marinobacter mobilis

Class: Cofactor metabolism. Proteins placed by automatic annotation (unreviewed entries).

Sub-pathway: pyridoxal 5'-phosphate from pyridoxine 5'-phosphate
Step 1 of 1: pyridoxal 5'-phosphate synthase (EC 1.4.3.5). Genes: pdxH (SAMN04487960_11091, A0A1H3C9S4)
  pyridoxine 5'-phosphate + O2 = pyridoxal 5'-phosphate + H2O2 [RHEA:15149]
  pyridoxamine 5'-phosphate + O2 + H2O = pyridoxal 5'-phosphate + H2O2 + NH4(+) [RHEA:15817]
